Pyridoxal 5'-phosphate salvage in Solimonas terrae

Class: Cofactor metabolism. Proteins placed by automatic annotation (unreviewed entries).

Sub-pathway: pyridoxal 5'-phosphate from pyridoxine 5'-phosphate
Step 1 of 1: pyridoxal 5'-phosphate synthase (EC 1.4.3.5). Genes: pdxH (G7Y85_12315, A0A6M2BU92)
  pyridoxine 5'-phosphate + O2 = pyridoxal 5'-phosphate + H2O2 [RHEA:15149]
  pyridoxamine 5'-phosphate + O2 + H2O = pyridoxal 5'-phosphate + H2O2 + NH4(+) [RHEA:15817]
